Polypeptide chain elongation in Lishizhenia tianjinensis

Class: Protein biosynthesis. Proteins placed by automatic annotation (unreviewed entries).

Other members. Genes: efp (SAMN05216474_1211, A0A1I6YV78)
